Pathway: Biosynthesis of various plant secondary metabolites - Rhodospirillum rubrum ATCC 11170
KEGG pathway rru00999
Organism: Rhodospirillum rubrum ATCC 11170 (Prokaryotes > Bacteria > Alphaproteobacteria > Rhodospirillum)
Genes are placed on KEGG's reference pathway by orthology. The organism may not use every step.
Class: Metabolism > Biosynthesis of other secondary metabolites

[Reactions]
L-Methionine => S-Adenosyl-L-methionine. Orthophosphate + Diphosphate + S-Adenosyl-L-methionine <=> ATP + L-Methionine + H2O (R00177, EC 2.5.1.6). Catalysed by S-adenosylmethionine synthetase: Rru_A0917, Rru_A3776.
cis-beta-D-Glucosyl-2-hydroxycinnamate => cis-2-Hydroxycinnamate. cis-beta-D-Glucosyl-2-hydroxycinnamate + H2O <=> cis-2-Hydroxycinnamate + D-Glucose (R04998, EC 3.2.1.21). Catalysed by beta-glucosidase: Rru_A3299.
3-Dehydroshikimate => 3,5-Dehydroshikimate. 3-Dehydroshikimate + NADP+ <=> 3,5-Dehydroshikimate + NADPH + H+ (R12885, EC 1.1.1.25). Catalysed by shikimate dehydrogenase: Rru_A3613.
